Pathway: Pentose and glucuronate interconversions - Halorhodospira halochloris
KEGG pathway hhk00040
Organism: Halorhodospira halochloris (Prokaryotes > Bacteria > other Gammaproteobacteria > Halorhodospira)
The steps and any description are KEGG's general ones. This genome's genes are matched to them by orthology.
Class: Metabolism > Carbohydrate metabolism

Reactions:
  UDP-glucose <=> UDP-glucuronate. UDP-glucose + H2O + 2 NAD+ <=> UDP-glucuronate + 2 NADH + 2 H+ (R00286, EC 1.1.1.22). Catalysed by UDPglucose 6-dehydrogenase: HH1059_23090.
  D-Glucose 1-phosphate => UDP-glucose. UTP + D-Glucose 1-phosphate <=> Diphosphate + UDP-glucose (R00289, EC 2.7.7.9). Catalysed by UTP--glucose-1-phosphate uridylyltransferase: galU (HH1059_02610).
  D-Ribulose 5-phosphate <=> D-Xylulose 5-phosphate (R01529, EC 5.1.3.1). Catalysed by ribulose-phosphate 3-epimerase: rpe (HH1059_24690).
  D-Ribulose <=> D-Ribulose 5-phosphate. ATP + D-Ribulose <=> ADP + D-Ribulose 5-phosphate (R01526, EC 2.7.1.47). Catalysed by D-ribulokinase: HH1059_23380.
